Pathway: Two-component system - Blattabacterium sp. BPLAN (Periplaneta americana)
KEGG pathway bpi02020
Organism: Blattabacterium sp. BPLAN (Periplaneta americana) (Prokaryotes > Bacteria > Bacteroidota > Blattabacterium)
Projected from a reference pathway through KEGG orthologs, so not all of it need apply to this organism.
Class: Environmental Information Processing > Signal transduction

Genes:
* BPLAN_488: potassium transporter peripheral membrane component [K10255; EC 1.14.19.23, 1.14.19.45]
* rpoN (BPLAN_518): RNA polymerase factor sigma-54 [K03092]
* BPLAN_226: ccoN/ccoO cytochrome c oxidase, cbb3-type, subunit I and II [K15862; EC 7.1.1.9]
* ccoQ (BPLAN_227): ccoQ cytochrome c oxidase, cbb3-type, subunit IV [K00407]
* ccoP (BPLAN_228): ccoP cytochrome c oxidase, cbb3-type, subunit III [K00406]
